EMBL GEMs Bacillus mannanilyticus JCM 10596: Aromatic Compound degradation
Organism: Bacillus mannanilyticus JCM 10596
7 reactions.
The model file names no subsystems; reactions are grouped by the subsystem or pathway that their identifiers have in BiGG, VMH, KEGG or MetaCyc, so a group may be only a fragment of its pathway.

1. Benzylsuccinyl-CoA dehydrogenase
   FADH2 + E-Phenylitaconyl-CoA => FAD + Benzylsuccinyl-CoA  (cytosol)

2. Benzylsuccinate CoA-transferase, EC 2.8.3.15
   Succinyl-CoA + Benzylsuccinate <=> Succinate + Benzylsuccinyl-CoA  (cytosol)

3. Succinyl:benzoate CoA transferase
   4 H+ + Succinyl-CoA + Benzoate <=> Succinate + Benzoyl-CoA  (cytosol)

4. Benzoylsuccinyl-CoA thiolase
   CoA + 4 H+ + O-Succinylbenzoyl-CoA <=> Succinyl-CoA + Benzoyl-CoA  (cytosol)

5. Benzylsuccinate synthase, EC 4.1.99.11
   Fumarate + Toluene <=> Benzylsuccinate  (cytosol)

6. Phenylitaconyl-CoA hydratase, EC 4.2.1.-
   H2O + E-Phenylitaconyl-CoA <=> (Hydroxymethylphenyl)succinyl-CoA  (cytosol)

7. 2-[hydroxy(phenyl)methyl]-succinyl-CoA dehydrogenase
   NAD+ + (Hydroxymethylphenyl)succinyl-CoA <=> H+ + NADH + O-Succinylbenzoyl-CoA  (cytosol)